Glycine biosynthesis in Flavobacterium terrigena

Class: Amino-acid biosynthesis. Proteins placed by automatic annotation (unreviewed entries).

Sub-pathway: glycine from L-serine
Step 1 of 1: glycine hydroxymethyltransferase (EC 2.1.2.1). Genes: glyA (SAMN05660918_0548, A0A1H6QI36)
  (6R)-5,10-methylene-5,6,7,8-tetrahydrofolate + glycine + H2O = (6S)-5,6,7,8-tetrahydrofolate + L-serine [RHEA:15481]
